L-lysine degradation via saccharopine pathway in Beggiatoa alba B18LD

Class: Amino-acid degradation. Proteins placed by automatic annotation (unreviewed entries).

Sub-pathway: glutaryl-CoA from L-lysine
Step 6 of 6: dihydrolipoyllysine-residue succinyltransferase (EC 2.3.1.61). Genes: BegalDRAFT_3164 (I3CK46)
  N(6)-[(R)-dihydrolipoyl]-L-lysyl-[protein] + succinyl-CoA = N(6)-[(R)-S(8)-succinyldihydrolipoyl]-L-lysyl-[protein] + CoA [RHEA:15213]
